Organism: Candidatus Erwinia dacicola. Proteins placed by automatic annotation (unreviewed entries).

Member: thymidylate synthase (EC 2.1.1.45). Genes: thyA (ACZ87_01323, A0A1E7Z175)
  dUMP + (6R)-5,10-methylene-5,6,7,8-tetrahydrofolate = 7,8-dihydrofolate + dTMP [RHEA:12104]

Pathway: dTTP biosynthesis (pyrimidine metabolism) in Candidatus Erwinia dacicola.
